Organism: Xanthomonas hyacinthi. Proteins placed by automatic annotation (unreviewed entries).

Sub-pathway: L-threonine from L-aspartate
Step 1 of 5: aspartate kinase (EC 2.7.2.4); homoserine dehydrogenase (EC 1.1.1.3). Genes: XhyaCFBP1156_07375 (A0A2S7EZP6)
  L-aspartate + ATP = 4-phospho-L-aspartate + ADP [RHEA:23776]
  L-homoserine + NAD(+) = L-aspartate 4-semialdehyde + NADH + H(+) [RHEA:15757]
  L-homoserine + NADP(+) = L-aspartate 4-semialdehyde + NADPH + H(+) [RHEA:15761]
Step 2 of 5: aspartate-semialdehyde dehydrogenase (EC 1.2.1.11). Genes: asd (XhyaCFBP1156_18275, A0A2S7EQZ7)
  L-aspartate 4-semialdehyde + phosphate + NADP(+) = 4-phospho-L-aspartate + NADPH + H(+) [RHEA:24284]
Step 3 of 5: homoserine dehydrogenase (EC 1.1.1.3). Genes: XhyaCFBP1156_00175 (A0A2S7F451)
  L-homoserine + NAD(+) = L-aspartate 4-semialdehyde + NADH + H(+) [RHEA:15757]
  L-homoserine + NADP(+) = L-aspartate 4-semialdehyde + NADPH + H(+) [RHEA:15761]
Step 4 of 5: homoserine kinase (EC 2.7.1.39). Genes: thrB (XhyaCFBP1156_07370, A0A2S7EZF6)
  L-homoserine + ATP = O-phospho-L-homoserine + ADP + H(+) [RHEA:13985]
Step 5 of 5: threonine synthase (EC 4.2.3.1). Genes: XhyaCFBP1156_07360 (A0A2S7EZJ5)
  O-phospho-L-homoserine + H2O = L-threonine + phosphate [RHEA:10840]

Not placed at a step:
Other members. Genes: lysA (XhyaCFBP1156_18365, A0A2S7ER33)

Pathway: L-threonine biosynthesis (amino-acid biosynthesis) in Xanthomonas hyacinthi.
